Organism: Antricoccus suffuscus. Proteins placed by automatic annotation (unreviewed entries).

Sub-pathway: S-adenosyl-L-methionine from L-methionine
Step 1 of 1: methionine adenosyltransferase (EC 2.5.1.6). Genes: metK (CLV47_11584, A0A2T0ZWD0)
  L-methionine + ATP + H2O = S-adenosyl-L-methionine + phosphate + diphosphate [RHEA:21080]

Pathway: S-adenosyl-L-methionine biosynthesis (amino-acid biosynthesis) in Antricoccus suffuscus.
